Organism: Cenchrus purpureus
Source: MapMan bin assignment (PLAZA 5.0)

Biosynthesis (37):
GWHGAORA003065, GWHGAORA003559, GWHGAORA004147, GWHGAORA004180, GWHGAORA005447, GWHGAORA005491, GWHGAORA007944, GWHGAORA011284, GWHGAORA011285, GWHGAORA013457, GWHGAORA015452, GWHGAORA017279, GWHGAORA018711, GWHGAORA018737, GWHGAORA024091, GWHGAORA029099, GWHGAORA030726, GWHGAORA030855, GWHGAORA034424, GWHGAORA035600, GWHGAORA038018, GWHGAORA038530, GWHGAORA039121, GWHGAORA040173, GWHGAORA042885,
GWHGAORA042886, GWHGAORA045514, GWHGAORA045588, GWHGAORA047825, GWHGAORA051913, GWHGAORA053544, GWHGAORA057369, GWHGAORA058422, GWHGAORA059503, GWHGAORA061120, GWHGAORA062250, GWHGAORA065024

Modification (4):
GWHGAORA026630, GWHGAORA030718, GWHGAORA045649, GWHGAORA054957

MapMan bin: Cell wall organisation > hemicellulose > arabinogalactan
Identifier: 21.2.5
Parent bin: Cell wall organisation > hemicellulose
Child terms with annotated genes: Cell wall organisation > hemicellulose > arabinogalactan > biosynthesis (37); Cell wall organisation > hemicellulose > arabinogalactan > modification (4)
